A KEGG organism pathway
Organism: Brevibacterium luteolum (Prokaryotes > Bacteria > Actinomycetota > Brevibacterium)
The steps and any description are KEGG's general ones. This genome's genes are matched to them by orthology.

[Genes]
- EW640_04115: tRNA-Met [K14230]
- EW640_04955: tRNA-Met [K14230]
- EW640_14210: tRNA-Met [K14230]
- dnaK (EW640_12715): molecular chaperone DnaK [K04043]
- groL (EW640_07230): chaperonin GroEL [K04077; EC 5.6.1.7]
- groL (EW640_07845): chaperonin GroEL [K04077; EC 5.6.1.7]

The pathway described above: Integrated stress response (ISR) signaling pathway - Brevibacterium luteolum
KEGG pathway blut04156
Class: Cellular Processes > Cell growth and death
